Chorismate biosynthesis in Amphritea balenae

Class: Metabolic intermediate biosynthesis. Proteins placed by automatic annotation (unreviewed entries).

Sub-pathway: chorismate from D-erythrose 4-phosphate and phosphoenolpyruvate
Step 1 of 7: 3-deoxy-7-phosphoheptulonate synthase (EC 2.5.1.54). Genes: EHS89_16165 (A0A3P1SLX3)
  D-erythrose 4-phosphate + phosphoenolpyruvate + H2O = 7-phospho-2-dehydro-3-deoxy-D-arabino-heptonate + phosphate [RHEA:14717]
Step 2 of 7: 3-dehydroquinate synthase (EC 4.2.3.4). Genes: aroB (EHS89_18750, A0A3P1SJC0)
  7-phospho-2-dehydro-3-deoxy-D-arabino-heptonate = 3-dehydroquinate + phosphate [RHEA:21968]
Step 3 of 7: 3-dehydroquinate dehydratase (EC 4.2.1.10). Genes: aroQ (EHS89_14795, A0A3P1SQC7)
  3-dehydroquinate = 3-dehydroshikimate + H2O [RHEA:21096]
Step 4 of 7: shikimate dehydrogenase (NADP(+)) (EC 1.1.1.25). Genes: aroE (EHS89_11805, A0A3P1SP08)
  shikimate + NADP(+) = 3-dehydroshikimate + NADPH + H(+) [RHEA:17737]
Step 5 of 7: shikimate kinase (EC 2.7.1.71). Genes: aroK (EHS89_15910, A0A3P1SLS6), aroK (EHS89_18745, A0A3P1SLX7)
  shikimate + ATP = 3-phosphoshikimate + ADP + H(+) [RHEA:13121]
Step 6 of 7: 3-phosphoshikimate 1-carboxyvinyltransferase (EC 2.5.1.19). Genes: aroA (EHS89_17055, A0A3P1SKS4)
  3-phosphoshikimate + phosphoenolpyruvate = 5-O-(1-carboxyvinyl)-3-phosphoshikimate + phosphate [RHEA:21256]
Step 7 of 7: chorismate synthase (EC 4.2.3.5). Genes: aroC (EHS89_16430, A0A3P1SKE7)
  5-O-(1-carboxyvinyl)-3-phosphoshikimate = chorismate + phosphate [RHEA:21020]
